Glutathione metabolism in Marinobacter orientalis

Class: Sulfur metabolism. Proteins placed by automatic annotation (unreviewed entries).

Member: glutathione gamma-glutamate hydrolase (EC 3.4.19.13); gamma-glutamyltransferase (EC 2.3.2.2). Genes: ggt (HIU99_15870, A0A7Y0RF17)
  glutathione + H2O = L-cysteinylglycine + L-glutamate [RHEA:28807]
  an N-terminal (5-L-glutamyl)-[peptide] + an alpha-amino acid = 5-L-glutamyl amino acid + an N-terminal L-alpha-aminoacyl-[peptide] [RHEA:23904]
  an S-substituted glutathione + H2O = an S-substituted L-cysteinylglycine + L-glutamate [RHEA:59468]
